Polyamine metabolism > spermidine biosynthesis
Coffea canephora, MapMan bin assignment (PLAZA 5.0)

Identifier: 8.2
Parent bin: Polyamine metabolism
Child terms with annotated genes: Polyamine metabolism > spermidine biosynthesis > S-adenosyl methionine decarboxylase (4); Polyamine metabolism > spermidine biosynthesis > spermine synthase (1); Polyamine metabolism > spermidine biosynthesis > thermospermine synthase (2)

Polyamine metabolism > spermidine biosynthesis > S-adenosyl methionine decarboxylase (4):
- Cc11_g11130
- Cc06_g14280
- Cc07_g04840
- Cc03_g02790

Polyamine metabolism > spermidine biosynthesis > spermine synthase (1):
- Cc02_g01740

Polyamine metabolism > spermidine biosynthesis > thermospermine synthase (2):
Cc08_g01290, Cc03_g03610
